Protein lipoylation via endogenous pathway in Bradyrhizobium icense

Class: Protein modification. Proteins placed by automatic annotation (unreviewed entries).

Sub-pathway: protein N(6)-(lipoyl)lysine from octanoyl-[acyl-carrier-protein]
Step 1 of 2: lipoyl(octanoyl) transferase (EC 2.3.1.181). Genes: lipB (LMTR13_17420, A0A1B1UG15)
  octanoyl-[ACP] + L-lysyl-[protein] = N(6)-octanoyl-L-lysyl-[protein] + holo-[ACP] + H(+) [RHEA:17665]
Step 2 of 2: lipoyl synthase (EC 2.8.1.8). Genes: lipA (LMTR13_13835, A0A1B1UED1), lipA (LMTR13_20515, A0A1B1UHG7)
  [[Fe-S] cluster scaffold protein carrying a second [4Fe-4S](2+) cluster] + N(6)-octanoyl-L-lysyl-[protein] + 2 oxidized [2Fe-2S]-[ferredoxin] + 2 S-adenosyl-L-methionine + 4 H(+) = [[Fe-S] cluster scaffold protein] + N(6)-[(R)-dihydrolipoyl]-L-lysyl-[protein] + 4 Fe(3+) + 2 hydrogen sulfide + 2 5'-deoxyadenosine + 2 L-methionine + 2 reduced [2Fe-2S]-[ferredoxin] [RHEA:16585]
